Organism: Thioflavicoccus mobilis 8321. Proteins placed by automatic annotation (unreviewed entries).

Sub-pathway: precorrin-2 from uroporphyrinogen III
Step 1 of 1: uroporphyrinogen-III C-methyltransferase (EC 2.1.1.107); precorrin-2 dehydrogenase (EC 1.3.1.76); sirohydrochlorin ferrochelatase (EC 4.99.1.4). Genes: cysG (Thimo_2640, L0H151)
  uroporphyrinogen III + 2 S-adenosyl-L-methionine = precorrin-2 + 2 S-adenosyl-L-homocysteine + H(+) [RHEA:32459]
  precorrin-2 + NAD(+) = sirohydrochlorin + NADH + 2 H(+) [RHEA:15613]
  siroheme + 2 H(+) = sirohydrochlorin + Fe(2+) [RHEA:24360]

Pathway: siroheme biosynthesis (porphyrin-containing compound metabolism) in Thioflavicoccus mobilis 8321.
